GFRA1
Organism: Homo sapiens
Evidence: text mining, prediction, high-throughput screens or automatic expansion of pathway diagrams; not curated as such by hand
Identifier: P56159
Protein name: GDNF family receptor alpha-1

Text-mined or predicted regulation:
- APEX1 (DNA repair nuclease/redox regulator APEX1) induces transcription of GFRA1 [ExTRI; PMID 19188437]
- NFKB1 complex induces transcription of GFRA1 [ExTRI; PMID 19188437]
- NFKB1+NFKB2 complex induces transcription of GFRA1 [ExTRI; PMID 19188437]
- NFKB1+REL complex induces transcription of GFRA1 [ExTRI; PMID 19188437]
- NFKB1+RELA complex induces transcription of GFRA1 [ExTRI; PMID 19188437]
- NFKB1+RELB complex induces transcription of GFRA1 [ExTRI; PMID 19188437]
- NFKB2 complex induces transcription of GFRA1 [ExTRI; PMID 19188437]
- NFKB2+REL complex induces transcription of GFRA1 [ExTRI; PMID 19188437]
- NFKB2+RELA complex induces transcription of GFRA1 [ExTRI; PMID 19188437]
- NFKB2+RELB complex induces transcription of GFRA1 [ExTRI; PMID 19188437]
- REL complex induces transcription of GFRA1 [ExTRI; PMID 19188437]
- RELA complex induces transcription of GFRA1 [ExTRI; PMID 19188437]
- RELA+RELB complex induces transcription of GFRA1 [ExTRI; PMID 19188437]
- RELB complex induces transcription of GFRA1 [ExTRI; PMID 19188437]
- REL+RELA complex induces transcription of GFRA1 [ExTRI; PMID 19188437]
- REL+RELB complex induces transcription of GFRA1 [ExTRI; PMID 19188437]
- RUNX1 (Runt-related transcription factor 1) regulates transcription of GFRA1 [PAZAR, DoRothEA confidence D; PMID 20019798]
- Transcription factors without a cited paper, each regulates transcription of GFRA1: BCL11A, EP300, NANOG, POU5F1, SP1, USF1 [ENCODE-distal]; CEBPA, CTCF, ESR1, FOXA1, GATA3, HNF4A, PRDM14, STAT1, TFAP2C [PAZAR, DoRothEA confidence D]; FOXP2, MYB, MYOD1, SIX2 [ReMap, DoRothEA confidence D]